MapMan bin: RNA processing > pre-mRNA splicing > spliceosome-associated non-snRNP factor activities > splicing factor (RS31/40/41)
Species: Petunia axillaris
Database: MapMan bin assignment (PLAZA 5.0)
Identifier: 16.2.6.3
Parent bin: RNA processing > pre-mRNA splicing > spliceosome-associated non-snRNP factor activities

Genes assigned to this bin (5):
Peaxi162Scf00021g00624, Peaxi162Scf00087g02112, Peaxi162Scf00345g00030, Peaxi162Scf00557g00719, Peaxi162Scf00648g00013
